Methionine and cysteine metabolism in Bacillus subtilis B 1
Subsystem of AGORA2 Bacillus subtilis B 1, a genome-scale metabolic model of Bacillus subtilis B 1, version 2.01. It holds 28 reactions and 24 genes.

1. O-Acetyl-L-homoserine acetate-lyase, EC 2.5.1.49
   O-Acetyl-L-homoserine + Reduced thioredoxin + thiosulfate(2-) <=> Acetate + H+ + L-homocysteine + Sulfite + Oxidized thioredoxin  (cytosol)
   Genes: Bacillus_subtilis_B_1__.RAST.CDS.1853
   MetaNetX MNXR93985

2. cysteine synthase (Thiosulfate), EC 2.5.1.47
   O-Acetyl-L-serine + Reduced thioredoxin + thiosulfate(2-) <=> Acetate + L-cysteine + H+ + Sulfite + Oxidized thioredoxin  (cytosol)
   Genes: Bacillus_subtilis_B_1__.RAST.CDS.10 or Bacillus_subtilis_B_1__.RAST.CDS.3941
   MetaNetX MNXR82091

3. Cysteine Desulfhydrase, EC 4.4.1.1
   L-cysteine + H2O => Hydrogen sulfide + Ammonium + Pyruvate  (cytosol)
   Genes: Bacillus_subtilis_B_1__.RAST.CDS.3663 or (Bacillus_subtilis_B_1__.RAST.CDS.1854 or Bacillus_subtilis_B_1__.RAST.CDS.1093)
   MetaNetX MNXR82085

4. O-acetylhomoserine (thiol)-lyase, EC 2.5.1.49
   O-Acetyl-L-homoserine + Hydrogen sulfide => Acetate + H+ + L-homocysteine  (cytosol)
   Genes: Bacillus_subtilis_B_1__.RAST.CDS.1853
   MetaNetX MNXR30666

5. Cystathionine Beta-Synthase, EC 4.2.1.22
   L-homocysteine + L-serine => L-cystathionine + H2O  (cytosol)
   Genes: Bacillus_subtilis_B_1__.RAST.CDS.3664
   Rhea 10115; KEGG R01290; MetaNetX MNXR97019

6. Cystathionine G-Lyase, EC 4.4.1.1
   L-cystathionine + H2O => 2-Oxobutanoate + L-cysteine + Ammonium  (cytosol)
   Genes: Bacillus_subtilis_B_1__.RAST.CDS.3663
   Rhea 14008; KEGG R01001; MetaNetX MNXR97012

7. O-succinylhomoserine lyase (elimination), reversible, EC 4.2.99.9
   H2O + O-Succinyl-L-homoserine <=> 2-Oxobutanoate + H+ + Ammonium + Succinate  (cytosol)
   Genes: Bacillus_subtilis_B_1__.RAST.CDS.1853
   MetaNetX MNXR84197

8. O-succinylhomoserine lyase reversible, EC 4.2.99.9
   L-cysteine + O-Succinyl-L-homoserine <=> L-cystathionine + H+ + Succinate  (cytosol)
   Genes: Bacillus_subtilis_B_1__.RAST.CDS.1853
   MetaNetX MNXR15065

9. cystathionine b-lyase, EC 4.4.1.8
   L-cystathionine + H2O => L-homocysteine + Ammonium + Pyruvate  (cytosol)
   Genes: Bacillus_subtilis_B_1__.RAST.CDS.1854 or Bacillus_subtilis_B_1__.RAST.CDS.1093
   MetaNetX MNXR93712

10. homocysteine S-methyltransferase, EC 2.1.1.10
   S-Adenosyl-L-methionine + L-homocysteine => S-Adenosyl-L-homocysteine + H+ + L-methionine  (cytosol)
   Genes: Bacillus_subtilis_B_1__.RAST.CDS.3320
   MetaNetX MNXR2929

11. Methyltransferase, EC 2.1.1.-
   5 Methyltetrahydropteroyltri L glutamate + S-Adenosyl-L-homocysteine + H+ <=> S-Adenosyl-L-methionine + Tetrahydropteroyltri L glutamate  (cytosol)
   Genes: Bacillus_subtilis_B_1__.RAST.CDS.1987
   MetaNetX MNXR29256

12. S-Adenosyl-L-methionine DNA cytosine-5--methyltransferase
   S-Adenosyl-L-methionine + DNA cytosine => S-Adenosyl-L-homocysteine + DNA 5-methylcytosine + H+  (cytosol)
   Genes: Bacillus_subtilis_B_1__.RAST.CDS.3666
   MetaNetX MNXR59724

13. S-adenosylhomocysteine nucleosidase reversible, EC 3.2.2.9
   S-Adenosyl-L-homocysteine + H2O <=> Adenine + S-Ribosyl-L-homocysteine  (cytosol)
   Genes: Bacillus_subtilis_B_1__.RAST.CDS.3665 and Bacillus_subtilis_B_1__.RAST.CDS.3665
   MetaNetX MNXR579

14. S-ribosylhomocysteine cleavage enzyme, EC 4.4.1.21
   S-Ribosyl-L-homocysteine => 4,5-dihydroxy-2,3-pentanedione + L-homocysteine  (cytosol)
   Genes: Bacillus_subtilis_B_1__.RAST.CDS.4009
   MetaNetX MNXR4623

15. Homocysteine Methyltransferase, EC 2.1.1.10
   L-homocysteine + S-Methyl-L-methionine => H+ + 2 L-methionine  (cytosol)
   Genes: Bacillus_subtilis_B_1__.RAST.CDS.3320
   MetaNetX MNXR2930

16. Methionine Adenosyltransferase, EC 2.5.1.6
   ATP + H2O + L-methionine => S-Adenosyl-L-methionine + phosphate + Diphosphate  (cytosol)
   Genes: Bacillus_subtilis_B_1__.RAST.CDS.3997
   Rhea 21083; KEGG R00177; MetaNetX MNXR101407

17. L-methionine-S-oxide reductase, reversible, EC 1.8.4.13, 1.8.4.14
   L-Methionine Sulfoxide + Reduced thioredoxin <=> H2O + L-methionine + Oxidized thioredoxin  (cytosol)
   Genes: Bacillus_subtilis_B_1__.RAST.CDS.2938
   MetaNetX MNXR83306

18. 5 methyltetrahydropteroyltriglutamate homocysteine S methyltransferase, EC 2.1.1.14
   5 Methyltetrahydropteroyltri L glutamate + L-homocysteine => L-methionine + Tetrahydropteroyltri L glutamate  (cytosol)
   Genes: Bacillus_subtilis_B_1__.RAST.CDS.1987
   MetaNetX MNXR7613

19. O-Acetyl-L-homoserine succinate-lyase (adding cysteine), EC 2.5.1.48
   O-Acetyl-L-homoserine + L-cysteine => Acetate + L-cystathionine + H+  (cytosol)
   Genes: Bacillus_subtilis_B_1__.RAST.CDS.1853
   MetaNetX MNXR79604

20. cysteine synthase, EC 2.5.1.47
   O-Acetyl-L-serine + Hydrogen sulfide => Acetate + L-cysteine + H+  (cytosol)
   Genes: Bacillus_subtilis_B_1__.RAST.CDS.10 or Bacillus_subtilis_B_1__.RAST.CDS.3941
   MetaNetX MNXR30965

21. 2-Hydroxy-3-keto-5-methylthiopentenyl-1-phosphate isomerase, EC 5.3.2.5
   2-Hydroxy-3-keto-5-methylthiopentenyl-1-phosphate => 2,3-diketo-5-methylthio-1-phosphopentane  (cytosol)
   Genes: Bacillus_subtilis_B_1__.RAST.CDS.2024
   MetaNetX MNXR20759

22. Acireductone Synthase (Homo Sapiens)
   2,3-diketo-5-methylthio-1-phosphopentane + H2O => 1,2-Dihydroxy-5-(Methylthio)Pent-1-En-3-One + H+ + phosphate  (cytosol)
   Genes: Bacillus_subtilis_B_1__.RAST.CDS.2025
   MetaNetX MNXR71471

23. Acireductone Dixoygenase 1 (Homo Sapiens)
   1,2-Dihydroxy-5-(Methylthio)Pent-1-En-3-One + O2 => 2-keto-4-methylthiobutyrate + Formate + H+  (cytosol)
   Genes: Bacillus_subtilis_B_1__.RAST.CDS.2027
   MetaNetX MNXR81721

24. 2-keto-4-methylthiobutyrate transamination, EC 2.6.1.5, 2.6.1.57
   2-keto-4-methylthiobutyrate + L-glutamate => 2-Oxoglutarate + L-methionine  (cytosol)
   Genes: Bacillus_subtilis_B_1__.RAST.CDS.2023 or Bacillus_subtilis_B_1__.RAST.CDS.433
   KEGG R07396; MetaNetX MNXR95923

25. homoserine O-succinyltransferase, EC 2.3.1.46
   L-homoserine + Succinyl-CoA => CoA + O-Succinyl-L-homoserine  (cytosol)
   Genes: Bacillus_subtilis_B_1__.RAST.CDS.2957
   MetaNetX MNXR3051

26. RE3009C
   Phosphoadenosine phosphosulfate + Reduced thioredoxin => 2 H+ + adenosine 3,5-bismonophosphate(4-) + Sulfite + Oxidized thioredoxin  (cytosol)
   Genes: Bacillus_subtilis_B_1__.RAST.CDS.2235 and Bacillus_subtilis_B_1__.RAST.CDS.2235
   MetaNetX MNXR83571

27. Serine acetyltransferase (EC 2.3.1.30)
   Acetyl-CoA + L-serine => O-Acetyl-L-serine + CoA  (cytosol)
   Genes: Bacillus_subtilis_B_1__.RAST.CDS.3176
   MetaNetX MNXR4808

28. L-Serine Ammonia-Lyase Ec:4.3.1.17
   L-serine => Ammonium + Pyruvate  (cytosol)
   Genes: Bacillus_subtilis_B_1__.RAST.CDS.2266 and Bacillus_subtilis_B_1__.RAST.CDS.2265
   MetaNetX MNXR84190

Genes: Bacillus_subtilis_B_1__.RAST.CDS.1987, Bacillus_subtilis_B_1__.RAST.CDS.3665, Bacillus_subtilis_B_1__.RAST.CDS.1853, Bacillus_subtilis_B_1__.RAST.CDS.3666, Bacillus_subtilis_B_1__.RAST.CDS.3663, Bacillus_subtilis_B_1__.RAST.CDS.1854, Bacillus_subtilis_B_1__.RAST.CDS.1093, Bacillus_subtilis_B_1__.RAST.CDS.10, Bacillus_subtilis_B_1__.RAST.CDS.3941, Bacillus_subtilis_B_1__.RAST.CDS.3664, Bacillus_subtilis_B_1__.RAST.CDS.2027, Bacillus_subtilis_B_1__.RAST.CDS.2025, Bacillus_subtilis_B_1__.RAST.CDS.3320, Bacillus_subtilis_B_1__.RAST.CDS.2024, Bacillus_subtilis_B_1__.RAST.CDS.2957, Bacillus_subtilis_B_1__.RAST.CDS.3997, Bacillus_subtilis_B_1__.RAST.CDS.2938, Bacillus_subtilis_B_1__.RAST.CDS.2235, Bacillus_subtilis_B_1__.RAST.CDS.4009, Bacillus_subtilis_B_1__.RAST.CDS.3176, Bacillus_subtilis_B_1__.RAST.CDS.2023, Bacillus_subtilis_B_1__.RAST.CDS.433, Bacillus_subtilis_B_1__.RAST.CDS.2266, Bacillus_subtilis_B_1__.RAST.CDS.2265